Organism: Azospirillum doebereinerae. Proteins placed by automatic annotation (unreviewed entries).

Sub-pathway: GMP from XMP (L-Gln route)
Step 1 of 1: GMP synthase (glutamine-hydrolyzing) (EC 6.3.5.2). Genes: guaA (EJ913_20775, A0A3S0V4T4)
  XMP + L-glutamine + ATP + H2O = GMP + L-glutamate + AMP + diphosphate + 2 H(+) [RHEA:11680]

Pathway: GMP biosynthesis (purine metabolism) in Azospirillum doebereinerae.
